Insulin signaling in adipocytes (normal condition)
Organism: Mus musculus. WikiPathways WP3634.
This pathway was inferred from Homo sapiens pathway WP3634.gpml (WP3634_r137773) with a 96.0% conversion rate.
Classified as: fat cell; insulin signaling pathway

The paper (1) describes insulin signalling in human adipocytes under normal and diabetic states using mathematical models based on experimental data. This model corresponds to insulin signalling under normal conditions. Insulin signalling under diabetic condition is represented in WP3635.
The model has been converted to GPML using the PathSBML plugin from PathVIsio, importing the model BIOMD0000000448 from the BioModels Database directly. The layout has been improved manually.

Proteins on this pathway have targeted assays available via the CPTAC Assay Portal.


Genes and proteins (8): Tbc1d4, Slc2a4, Insr, Irs1, Akt2, Rps6, Rps6kb1, Mtor

Metabolites: X, insulin, P

Notes on components:
- Insr: Inactive, plasma membrane
- Insr: Inactive, internalized
- Insr: insulin bound
- Insr: internalized and tyrosine phosphorylated
- Insr: Tyrosine phosphorylated
- X: inactive feedback protein
- X: active feedback protein
References:
- Brännmark C et al. (2013) Insulin signaling in type 2 diabetes: experimental and modeling analyses reveal mechanisms of insulin resistance in human adipocytes. J Biol Chem. PMID 23400783